EMBL GEMs Novosphingobium fuchskuhlense FNE08 7: Lysine metabolism
Organism: Novosphingobium fuchskuhlense FNE08 7
5 reactions and 6 genes.
The model file names no subsystems; reactions are grouped by the subsystem or pathway that their identifiers have in BiGG, VMH, KEGG or MetaCyc, so a group may be only a fragment of its pathway.

- L-Lysine + O2 -> CO2 + H+ + H2O + 5-Aminopentanamide in the cytosol. Lysine oxygenase (EC 1.13.12.2), no gene assigned.
- H2O + 5-Aminopentanamide -> 5-Aminopentanoate + Ammonia in the cytosol. APENTAMAH (EC 3.5.1.30), encoded by WP_067912663.1.
- 2-Oxoglutarate + 5-Aminopentanoate <-> L-Glutamate + 5-Oxopentanoate in the cytosol. 5-aminopentanoate:2-oxoglutarate aminotransferase (EC 2.6.1.48), encoded by WP_067911729.1 or WP_067912688.1.
- H2O + NAD+ + 5-Oxopentanoate -> 2 H+ + NADH + Glutarate in the cytosol. Glutarate-semialdehyde:NAD+ oxidoreductase (EC 1.2.1.20), encoded by WP_067907594.1 or WP_082697952.1.
- ATP + CoA + Glutarate -> ADP + Phosphate + Glutaryl-CoA in the cytosol. Glutaryl-CoA synthetase (EC 6.2.1.6), encoded by WP_067906561.1.